Organism: Rhizobium gallicum bv. gallicum R602sp. Proteins placed by automatic annotation (unreviewed entries).

Sub-pathway: L-glutamate 5-semialdehyde from L-glutamate
Step 1 of 2: glutamate 5-kinase (EC 2.7.2.11). Genes: proB (RGR602_CH03994, A0A0B4X995)
  L-glutamate + ATP = L-glutamyl 5-phosphate + ADP [RHEA:14877]
Step 2 of 2: glutamate-5-semialdehyde dehydrogenase (EC 1.2.1.41). Genes: proA (RGR602_CH03995, A0A0B4X7X8)
  L-glutamate 5-semialdehyde + phosphate + NADP(+) = L-glutamyl 5-phosphate + NADPH + H(+) [RHEA:19541]

Sub-pathway: L-proline from L-glutamate 5-semialdehyde
Step 1 of 1: pyrroline-5-carboxylate reductase (EC 1.5.1.2). Genes: proC (RGR602_CH02645, A0A0B4X5L7)
  L-proline + NAD(+) = (S)-1-pyrroline-5-carboxylate + NADH + 2 H(+) [RHEA:14105]
  L-proline + NADP(+) = (S)-1-pyrroline-5-carboxylate + NADPH + 2 H(+) [RHEA:14109]
Step 1 of 1: pyrroline-5-carboxylate reductase (EC 1.5.1.2). Genes: proC (RGR602_PC01679, A0A0B4XGF0)
  L-proline + NADP(+) = (S)-1-pyrroline-5-carboxylate + NADPH + 2 H(+) [RHEA:14109]
  L-proline + NAD(+) = (S)-1-pyrroline-5-carboxylate + NADH + 2 H(+) [RHEA:14105]

Not placed at a step:
Other members. Genes: rocD (RGR602_CH03775, A0A0B4X4M3)

Pathway: L-proline biosynthesis (amino-acid biosynthesis) in Rhizobium gallicum bv. gallicum R602sp.
